A KEGG organism pathway
Organism: Brevundimonas staleyi (Prokaryotes > Bacteria > Alphaproteobacteria > Brevundimonas)
Projected from a reference pathway through KEGG orthologs, so not all of it need apply to this organism.

## Reaction sequence 1
1. Phosphoenolpyruvate + CO2 => Oxaloacetate. Orthophosphate + Oxaloacetate <=> H2O + Phosphoenolpyruvate + CO2 (R00345, EC 4.1.1.31). Catalysed by phosphoenolpyruvate carboxylase: ppc (ACETK8_00005).
2. Oxaloacetate => (S)-Malate. (S)-Malate + NAD+ <=> Oxaloacetate + NADH + H+ (R00342, EC 1.1.1.37). Catalysed by malate dehydrogenase: mdh (ACETK8_01620).

## Reaction sequence 2
1. (S)-Malate <=> Pyruvate + CO2. (S)-Malate + NADP+ <=> Pyruvate + CO2 + NADPH + H+ (R00216, EC 1.1.1.40). Catalysed by malate dehydrogenase (oxaloacetate-decarboxylating)(NADP+): ACETK8_02755.
2. Pyruvate => Phosphoenolpyruvate. ATP + Pyruvate + Orthophosphate <=> AMP + Phosphoenolpyruvate + Diphosphate (R00206, EC 2.7.9.1). Catalysed by pyruvate, orthophosphate dikinase: ppdK (ACETK8_16730).

## Reaction sequence 3 (genes listed for only part of it)
1. CO2 + D-Ribulose 1,5-bisphosphate => 3-Phospho-D-glycerate. Reaction R00024. No gene is listed for this step.
2. 3-Phospho-D-glycerate => 3-Phospho-D-glyceroyl phosphate. ATP + 3-Phospho-D-glycerate <=> ADP + 3-Phospho-D-glyceroyl phosphate (R01512, EC 2.7.2.3). Catalysed by phosphoglycerate kinase: pgk (ACETK8_06375).
3. 3-Phospho-D-glyceroyl phosphate => D-Glyceraldehyde 3-phosphate. D-Glyceraldehyde 3-phosphate + Orthophosphate + NAD+ <=> 3-Phospho-D-glyceroyl phosphate + NADH + H+ (R01061, EC 1.2.1.12, 1.2.1.59). Catalysed by glyceraldehyde 3-phosphate dehydrogenase (phosphorylating): gap (ACETK8_06380); glyceraldehyde-3-phosphate dehydrogenase (NAD(P)+) (phosphorylating): ACETK8_00795. Alternatively: D-Glyceraldehyde 3-phosphate + Orthophosphate + NADP+ <=> 3-Phospho-D-glyceroyl phosphate + NADPH + H+ (R01063, EC 1.2.1.59). Catalysed by glyceraldehyde-3-phosphate dehydrogenase (NAD(P)+) (phosphorylating): ACETK8_00795.
4. D-Glyceraldehyde 3-phosphate <=> Glycerone phosphate (R01015, EC 5.3.1.1). Catalysed by triosephosphate isomerase (TIM): tpiA (ACETK8_11515).
5. D-Glyceraldehyde 3-phosphate + Glycerone phosphate => D-Fructose 1,6-bisphosphate. D-Fructose 1,6-bisphosphate <=> Glycerone phosphate + D-Glyceraldehyde 3-phosphate (R01068, EC 4.1.2.13). Catalysed by fructose-bisphosphate aldolase, class II: fba (ACETK8_06355).
6. D-Fructose 1,6-bisphosphate => D-Fructose 6-phosphate. D-Fructose 1,6-bisphosphate + H2O <=> D-Fructose 6-phosphate + Orthophosphate (R00762, EC 3.1.3.11). Catalysed by fructose-1,6-bisphosphatase II / sedoheptulose-1,7-bisphosphatase: glpX (ACETK8_11120).
7. D-Fructose 6-phosphate + D-Glyceraldehyde 3-phosphate <=> D-Erythrose 4-phosphate + D-Xylulose 5-phosphate (R01067, EC 2.2.1.1). Catalysed by transketolase: tkt (ACETK8_16950).
8. D-Erythrose 4-phosphate + Glycerone phosphate => Sedoheptulose 1,7-bisphosphate. Sedoheptulose 1,7-bisphosphate <=> Glycerone phosphate + D-Erythrose 4-phosphate (R01829, EC 4.1.2.13). Catalysed by fructose-bisphosphate aldolase, class II: fba.
9. From the product of step 7: D-Erythrose 4-phosphate + D-Fructose 6-phosphate => Sedoheptulose 7-phosphate + D-Glyceraldehyde 3-phosphate. Sedoheptulose 7-phosphate + D-Glyceraldehyde 3-phosphate <=> D-Erythrose 4-phosphate + D-Fructose 6-phosphate (R08575, EC 2.2.1.2). Catalysed by transaldolase: fsa (ACETK8_00550).
10. From the product of step 8: Sedoheptulose 1,7-bisphosphate => Sedoheptulose 7-phosphate. Sedoheptulose 1,7-bisphosphate + H2O <=> Sedoheptulose 7-phosphate + Orthophosphate (R01845, EC 3.1.3.11, 3.1.3.37). Catalysed by fructose-1,6-bisphosphatase II / sedoheptulose-1,7-bisphosphatase: glpX.
11. Sedoheptulose 7-phosphate + D-Glyceraldehyde 3-phosphate <=> D-Ribose 5-phosphate + D-Xylulose 5-phosphate (R01641, EC 2.2.1.1). Catalysed by transketolase: tkt.
12. D-Ribose 5-phosphate <=> D-Ribulose 5-phosphate (R01056, EC 5.3.1.6). Catalysed by ribose 5-phosphate isomerase A: rpiA (ACETK8_12580).
13. From the product of step 11: D-Xylulose 5-phosphate => D-Ribulose 5-phosphate. D-Ribulose 5-phosphate <=> D-Xylulose 5-phosphate (R01529, EC 5.1.3.1). Catalysed by ribulose-phosphate 3-epimerase: rpe (ACETK8_02615).
14. D-Ribulose 5-phosphate => D-Ribulose 1,5-bisphosphate. Reaction R01523. No gene is listed for this step.

Name of this pathway: Carbon fixation in photosynthetic organisms - Brevundimonas staleyi
KEGG pathway bsta00710
Class: Metabolism > Energy metabolism

## Modules complete in this genome
* CAM (Crassulacean acid metabolism), dark (M00168)
* CAM (Crassulacean acid metabolism), light (M00169)
